Monobactam biosynthesis - Idiomarina piscisalsi
KEGG pathway ipi00261
Organism: Idiomarina piscisalsi (Prokaryotes > Bacteria > other Gammaproteobacteria > Idiomarina)
Genes are placed on KEGG's reference pathway by orthology. The organism may not use every step.
Class: Metabolism > Biosynthesis of other secondary metabolites

[Reactions]
L-Aspartate => 4-Phospho-L-aspartate. ATP + L-Aspartate <=> ADP + 4-Phospho-L-aspartate (R00480, EC 2.7.2.4). Catalysed by aspartate kinase: CEW91_05565; bifunctional aspartokinase / homoserine dehydrogenase 2: CEW91_00735.
Pyruvate + L-Aspartate 4-semialdehyde => (2S,4S)-4-Hydroxy-2,3,4,5-tetrahydrodipicolinate. L-Aspartate 4-semialdehyde + Pyruvate <=> (2S,4S)-4-Hydroxy-2,3,4,5-tetrahydrodipicolinate + H2O (R10147, EC 4.3.3.7). Catalysed by 4-hydroxy-tetrahydrodipicolinate synthase: CEW91_05470.
(2S,4S)-4-Hydroxy-2,3,4,5-tetrahydrodipicolinate => 2,3,4,5-Tetrahydrodipicolinate. 2,3,4,5-Tetrahydrodipicolinate + NAD+ + H2O <=> (2S,4S)-4-Hydroxy-2,3,4,5-tetrahydrodipicolinate + NADH + H+ (R04198, EC 1.17.1.8). Catalysed by 4-hydroxy-tetrahydrodipicolinate reductase: CEW91_08285.
(2S,4S)-4-Hydroxy-2,3,4,5-tetrahydrodipicolinate => 2,3,4,5-Tetrahydrodipicolinate. 2,3,4,5-Tetrahydrodipicolinate + NADP+ + H2O <=> (2S,4S)-4-Hydroxy-2,3,4,5-tetrahydrodipicolinate + NADPH + H+ (R04199, EC 1.17.1.8). Catalysed by 4-hydroxy-tetrahydrodipicolinate reductase: CEW91_08285.

[Other genes on the map]
CEW91_08490: aspartate-semialdehyde dehydrogenase [K00133; EC 1.2.1.11]
